Organism: Companilactobacillus mindensis DSM 14500. Proteins placed by automatic annotation (unreviewed entries).

Sub-pathway: (S)-tetrahydrodipicolinate from L-aspartate
Step 1 of 4: aspartate kinase (EC 2.7.2.4). Genes: FD29_GL000678 (A0A0R1QG02), FD29_GL001055 (A0A0R1QMC8)
  L-aspartate + ATP = 4-phospho-L-aspartate + ADP [RHEA:23776]
Step 2 of 4: aspartate-semialdehyde dehydrogenase (EC 1.2.1.11). Genes: asd (FD29_GL001048, A0A0R1QFL6)
  L-aspartate 4-semialdehyde + phosphate + NADP(+) = 4-phospho-L-aspartate + NADPH + H(+) [RHEA:24284]
Step 3 of 4: 4-hydroxy-tetrahydrodipicolinate synthase (EC 4.3.3.7). Genes: dapA (FD29_GL001051, A0A0R1QFI0)
  L-aspartate 4-semialdehyde + pyruvate = (2S,4S)-4-hydroxy-2,3,4,5-tetrahydrodipicolinate + H2O + H(+) [RHEA:34171]
Step 4 of 4: 4-hydroxy-tetrahydrodipicolinate reductase (EC 1.17.1.8). Genes: dapB (FD29_GL001050, A0A0R1QEP9)
  (S)-2,3,4,5-tetrahydrodipicolinate + NADP(+) + H2O = (2S,4S)-4-hydroxy-2,3,4,5-tetrahydrodipicolinate + NADPH + H(+) [RHEA:35331]
  (S)-2,3,4,5-tetrahydrodipicolinate + NAD(+) + H2O = (2S,4S)-4-hydroxy-2,3,4,5-tetrahydrodipicolinate + NADH + H(+) [RHEA:35323]

Sub-pathway: LL-2,6-diaminopimelate from (S)-tetrahydrodipicolinate (acetylase route)
Step 3 of 3: N-acetyldiaminopimelate deacetylase (EC 3.5.1.47). Genes: FD29_GL001052 (A0A0R1QMR9)
  N-acetyl-(2S,6S)-2,6-diaminopimelate + H2O = (2S,6S)-2,6-diaminopimelate + acetate [RHEA:20405]

Sub-pathway: LL-2,6-diaminopimelate from (S)-tetrahydrodipicolinate (succinylase route)
Step 3 of 3: succinyl-diaminopimelate desuccinylase (EC 3.5.1.18). Genes: FD29_GL001253 (A0A0R1QDV9), FD29_GL002082 (A0A0R1QMC7)
  N-succinyl-(2S,6S)-2,6-diaminopimelate + H2O = (2S,6S)-2,6-diaminopimelate + succinate [RHEA:22608]

Sub-pathway: DL-2,6-diaminopimelate from LL-2,6-diaminopimelate
Step 1 of 1: diaminopimelate epimerase (EC 5.1.1.7). Genes: dapF (FD29_GL001056, A0A0R1QER1)
  (2S,6S)-2,6-diaminopimelate = meso-2,6-diaminopimelate [RHEA:15393]

Sub-pathway: L-lysine from DL-2,6-diaminopimelate
Step 1 of 1: diaminopimelate decarboxylase (EC 4.1.1.20). Genes: lysA (FD29_GL001054, A0A0R1QKP1)
  meso-2,6-diaminopimelate + H(+) = L-lysine + CO2 [RHEA:15101]

Pathway: L-lysine biosynthesis via DAP pathway (amino-acid biosynthesis) in Companilactobacillus mindensis DSM 14500.
